Organism: Pisum sativum
Source: MapMan bin assignment (PLAZA 5.0)

Beta-ring (2):
Psat6g196280, Psat0ss1860g0160

Beta-ring (1):
Psat3g105040

MapMan bin: Secondary metabolism > terpenoids > carotenoid biosynthesis > xanthophylls > carotenoid hydroxylase activities
Identifier: 9.1.6.2.1
Parent bin: Secondary metabolism > terpenoids > carotenoid biosynthesis > xanthophylls
Child terms with annotated genes: Secondary metabolism > terpenoids > carotenoid biosynthesis > xanthophylls > carotenoid hydroxylase activities > carotenoid beta-ring hydroxylase (BCH) (2); Secondary metabolism > terpenoids > carotenoid biosynthesis > xanthophylls > carotenoid hydroxylase activities > carotenoid beta-ring hydroxylase (LUT5) (1)
